Cell cycle organisation > cell cycle control > cyclin-dependent regulation > cyclin-dependent protein kinase complex > catalytic component CDKD
Prasinoderma coloniale, MapMan bin assignment (PLAZA 5.0)

Identifier: 13.1.1.2.4
Parent bin: Cell cycle organisation > cell cycle control > cyclin-dependent regulation > cyclin-dependent protein kinase complex

Genes assigned to this bin (1):
- PRCOL_00005759
